Traes_2AL_F24D031AA targets (part 9 of 14)
Triticum aestivum, PlantRegMap

Genes with the motif in their promoter, continued:
Traes_4BL_0E0F2835C, Traes_4BL_0E308269D, Traes_4BL_0ED171DF5, Traes_4BL_0F2281616, Traes_4BL_1023F327B, Traes_4BL_103767BF6, Traes_4BL_1045C3C7E, Traes_4BL_10608C067, Traes_4BL_12E89CEF4, Traes_4BL_1368C9146, Traes_4BL_14B42DE50, Traes_4BL_14DF11A72, Traes_4BL_15DBF043B, Traes_4BL_15F760668, Traes_4BL_16E113547, Traes_4BL_17421083C, Traes_4BL_188A551F7, Traes_4BL_18F96F08A, Traes_4BL_196BA9EF5, Traes_4BL_19F19CCC0, Traes_4BL_1A6408F51, Traes_4BL_1B42FE023, Traes_4BL_1B824E6A2, Traes_4BL_1BE7F5B91, Traes_4BL_1C26E7509,
Traes_4BL_1DC0E1970, Traes_4BL_1EA30BBD8, Traes_4BL_1F330DE4F, Traes_4BL_1F8C28870, Traes_4BL_1FEA56C34, Traes_4BL_1FEA56C341, Traes_4BL_202D66FCD, Traes_4BL_20CAC7ED7, Traes_4BL_20E1038D7, Traes_4BL_2152C0D11, Traes_4BL_217A369F7, Traes_4BL_22448146B, Traes_4BL_224721BFC, Traes_4BL_22938FE65, Traes_4BL_2357EC0CA, Traes_4BL_27330C1B8, Traes_4BL_274ADF557, Traes_4BL_27B9E4CE6, Traes_4BL_27D846909, Traes_4BL_2847E4F04, Traes_4BL_285799134, Traes_4BL_2912E725F, Traes_4BL_292381F0E, Traes_4BL_29D288B35, Traes_4BL_29D5AAF91,
Traes_4BL_29D8171E0, Traes_4BL_2A47728EB, Traes_4BL_2A6E13B92, Traes_4BL_2AC3F6224, Traes_4BL_2B69C3037, Traes_4BL_2C38E2846, Traes_4BL_2C839830E, Traes_4BL_2CD9C3DDC, Traes_4BL_2D0FA827C1, Traes_4BL_2D34597CF, Traes_4BL_2D3E1DA2F, Traes_4BL_2DC69E686, Traes_4BL_2DCE41036, Traes_4BL_2EA94D721, Traes_4BL_2F1CAFF7E, Traes_4BL_3000DF312, Traes_4BL_30DAAFF6A, Traes_4BL_320232276, Traes_4BL_335FA152B, Traes_4BL_33899BB0D, Traes_4BL_3396C9986, Traes_4BL_34AD21A20, Traes_4BL_34C9568C8, Traes_4BL_34D61D739, Traes_4BL_362225B2C,
Traes_4BL_3791C8582, Traes_4BL_389DABB9B, Traes_4BL_38FBC4467, Traes_4BL_39BDB67AA, Traes_4BL_3A819B961, Traes_4BL_3B66BEC98, Traes_4BL_3B8727D00, Traes_4BL_3C1C91A9C, Traes_4BL_3C635260F1, Traes_4BL_3CB948310, Traes_4BL_3D1E5E834, Traes_4BL_3D4AEBD47, Traes_4BL_3E65ACF2B, Traes_4BL_3EFFEDE44, Traes_4BL_4058B09AF, Traes_4BL_42305EC28, Traes_4BL_42CBC828B, Traes_4BL_42EEB1AAD, Traes_4BL_430501C10, Traes_4BL_436DEEBD7, Traes_4BL_43819DDE4, Traes_4BL_439640B19, Traes_4BL_43DBB710B, Traes_4BL_44AB1802E, Traes_4BL_44CCF5998,
Traes_4BL_455C9E392, Traes_4BL_45838A7CB, Traes_4BL_45B4B5AE2, Traes_4BL_462565E11, Traes_4BL_46AF42528, Traes_4BL_46BE39DD3, Traes_4BL_470D88AD3, Traes_4BL_48EFAA305, Traes_4BL_4A4FAEBDC, Traes_4BL_4C6830129, Traes_4BL_4CDA94F8D, Traes_4BL_4D49C13C4, Traes_4BL_4E8C481A4, Traes_4BL_4F98945E3, Traes_4BL_507C53073, Traes_4BL_5091DE58E, Traes_4BL_518630DDF, Traes_4BL_527FF3DD8, Traes_4BL_5286697EE, Traes_4BL_52E0F4F0C, Traes_4BL_52F044A40, Traes_4BL_5370E1E38, Traes_4BL_53CBCD014, Traes_4BL_53D8405B8, Traes_4BL_5470DA786,
Traes_4BL_54D7F5BEB, Traes_4BL_54FCE9100, Traes_4BL_55C73D353, Traes_4BL_56845B461, Traes_4BL_5772B51B8, Traes_4BL_58958C7B9, Traes_4BL_58D8AC69C, Traes_4BL_596FE9C04, Traes_4BL_598C0826B, Traes_4BL_59A5C63B0, Traes_4BL_5A9E8170F, Traes_4BL_5AC40608D, Traes_4BL_5B2505EEF, Traes_4BL_5BE83382A, Traes_4BL_5CA0D5F67, Traes_4BL_5CDA3ED9E, Traes_4BL_5DC1FA83D, Traes_4BL_5E09B89F5, Traes_4BL_5E2FCB943, Traes_4BL_5E43759A4, Traes_4BL_606BED645, Traes_4BL_6260FBCD6, Traes_4BL_63129F6EA, Traes_4BL_639DA8A26, Traes_4BL_63A51AC26,
Traes_4BL_63E59C0EE, Traes_4BL_647B5514C, Traes_4BL_64B3F2E63, Traes_4BL_64CA7E17F, Traes_4BL_65A10E831, Traes_4BL_65AB61144, Traes_4BL_673C68118, Traes_4BL_6741FD1C0, Traes_4BL_674E6B910, Traes_4BL_68E094E3F, Traes_4BL_69193119A, Traes_4BL_693C5364D, Traes_4BL_6C0BB25D1, Traes_4BL_6C165957B, Traes_4BL_6C6036EB6, Traes_4BL_6C9784114, Traes_4BL_6CBFA2771, Traes_4BL_6D4C892E4, Traes_4BL_6D714F995, Traes_4BL_6D8564E44, Traes_4BL_6DC3B27A5, Traes_4BL_6F265221C, Traes_4BL_6FB96C6FD, Traes_4BL_701AFFB1C, Traes_4BL_71257BF9C,
Traes_4BL_718342997, Traes_4BL_719B183D9, Traes_4BL_719E8771D, Traes_4BL_71E35BBC1, Traes_4BL_73C7B8662, Traes_4BL_73E79F141, Traes_4BL_7441A85D3, Traes_4BL_7514715171, Traes_4BL_75D0DB441, Traes_4BL_760143D11, Traes_4BL_762F09E09, Traes_4BL_778AAB097, Traes_4BL_78C84E85A, Traes_4BL_78DD63002, Traes_4BL_7932496B3, Traes_4BL_7978912CA, Traes_4BL_79DD01E22, Traes_4BL_7A4650881, Traes_4BL_7AF4C0292, Traes_4BL_7C94AFC28, Traes_4BL_7D2DDCA26, Traes_4BL_7D82EE2E5, Traes_4BL_7D9CFE63D, Traes_4BL_7DA2E017F, Traes_4BL_7DA9F84D0,
Traes_4BL_7DF486CA4, Traes_4BL_7F6FBA917, Traes_4BL_7F70575F9, Traes_4BL_7F70E06E1, Traes_4BL_7FF8CB2B4, Traes_4BL_80C8C7E8F, Traes_4BL_810660334, Traes_4BL_840A609C1, Traes_4BL_84545B3BC, Traes_4BL_84706BB7B, Traes_4BL_84AF7ABD3, Traes_4BL_8539D8961, Traes_4BL_85FA0FC2C, Traes_4BL_866AD4CAB, Traes_4BL_86941BB78, Traes_4BL_8981249AA, Traes_4BL_89CE41009, Traes_4BL_8BD1B62C8, Traes_4BL_8BE3C5B6A, Traes_4BL_8CD051A5F, Traes_4BL_8D44C3C97, Traes_4BL_8DB26173C, Traes_4BL_8DFEB9631, Traes_4BL_8F005532B, Traes_4BL_8F2D39ABB,
Traes_4BL_8F74B076C, Traes_4BL_90B17241E, Traes_4BL_90C56578D, Traes_4BL_91271B91E, Traes_4BL_9169413D4, Traes_4BL_941E7DE4D, Traes_4BL_94EF74FF8, Traes_4BL_9631B886A, Traes_4BL_96686D10D, Traes_4BL_96AB539DC, Traes_4BL_96D26EBE3, Traes_4BL_9717C3023, Traes_4BL_973E6500E, Traes_4BL_97EDABD02, Traes_4BL_9859F0705, Traes_4BL_9886073D5, Traes_4BL_9ADF4589F, Traes_4BL_9B1FD32C6, Traes_4BL_9BB5A2541, Traes_4BL_9E4CEC60C, Traes_4BL_9EF8EA39E, Traes_4BL_A0A0E8D56, Traes_4BL_A25367D68, Traes_4BL_A289962F6, Traes_4BL_A289962F61,
Traes_4BL_A33060036, Traes_4BL_A45693D2E, Traes_4BL_A5672448D, Traes_4BL_A5E366742, Traes_4BL_A7A3F8512, Traes_4BL_A7C76FFE4, Traes_4BL_A7EB1D5BE, Traes_4BL_A8CC870BE, Traes_4BL_AA77255A2, Traes_4BL_AAB16ED8A, Traes_4BL_AB3EBF1FD, Traes_4BL_AB994752F, Traes_4BL_ABC469DEE, Traes_4BL_AC828CAFE, Traes_4BL_AC828CAFE1, Traes_4BL_ACC8ED9AA, Traes_4BL_ACC8ED9AA1, Traes_4BL_ADA8D2693, Traes_4BL_AE61A838A, Traes_4BL_AF74BC98E, Traes_4BL_B093E5C43, Traes_4BL_B0D7BDA71, Traes_4BL_B22D6C50B, Traes_4BL_B25B3CE48, Traes_4BL_B25B3CE481,
Traes_4BL_B29BCA160, Traes_4BL_B29BCA1601, Traes_4BL_B2C3C5616, Traes_4BL_B3A1B8342, Traes_4BL_B60F10624, Traes_4BL_B9D1E9C99, Traes_4BL_BA2E3A17E, Traes_4BL_BAD655381, Traes_4BL_BB500A981, Traes_4BL_BC43D1D05, Traes_4BL_BCC3FB7E7, Traes_4BL_BD339F30B, Traes_4BL_BDE789ACE, Traes_4BL_BE1548AB4, Traes_4BL_BE2FDB2CD, Traes_4BL_BF6E8B5D6, Traes_4BL_C125B70CA, Traes_4BL_C14D8FA9B1, Traes_4BL_C1B7AC45F, Traes_4BL_C1C42A8B6, Traes_4BL_C1CC46DE6, Traes_4BL_C24DE1555, Traes_4BL_C2B1D30BD, Traes_4BL_C2CC32FC6, Traes_4BL_C2D358ED7,
Traes_4BL_C31F68A42, Traes_4BL_C3267759F, Traes_4BL_C3F7CB02F, Traes_4BL_C4A35201C, Traes_4BL_C4C5A7075, Traes_4BL_C509F7002, Traes_4BL_C5C94B24F, Traes_4BL_C62EB55A7, Traes_4BL_C69F7958D, Traes_4BL_C73920853, Traes_4BL_C75166A06, Traes_4BL_C7E9FC18A, Traes_4BL_C82E91F37, Traes_4BL_C84C7B1C7, Traes_4BL_C973C017F, Traes_4BL_CA245E443, Traes_4BL_CA75218B5, Traes_4BL_CB7BBC8A1, Traes_4BL_CB87612F0, Traes_4BL_CC0973F16, Traes_4BL_CC83B2B88, Traes_4BL_CC848A2F6, Traes_4BL_CC8E15D8A, Traes_4BL_CCF058D02, Traes_4BL_CD3D0F2B4,
Traes_4BL_CD4828EAF, Traes_4BL_CDF98F11F, Traes_4BL_CEC10DFB2, Traes_4BL_CF4451CAA, Traes_4BL_CFD682460, Traes_4BL_D08D5FFB5, Traes_4BL_D24E19232, Traes_4BL_D24EDABCB, Traes_4BL_D3A9ED55E, Traes_4BL_D4065CF2F, Traes_4BL_D44ACD58E, Traes_4BL_D47A234C9, Traes_4BL_D5099E761, Traes_4BL_D59363360, Traes_4BL_D5F98BD71, Traes_4BL_D62C8D3DE, Traes_4BL_D6FE75715, Traes_4BL_D70458F54, Traes_4BL_D78247059, Traes_4BL_D79F55700, Traes_4BL_D7C4EE779, Traes_4BL_D86C06089, Traes_4BL_D86C060891, Traes_4BL_D98E5FD58, Traes_4BL_D9E97AA3B,
Traes_4BL_DA1CE6B1A, Traes_4BL_DA589CFD7, Traes_4BL_DA8EB84A0, Traes_4BL_DC4681BD8, Traes_4BL_DD1D5D5EF, Traes_4BL_DE240D170, Traes_4BL_DE3B7E915, Traes_4BL_DE8D7904E, Traes_4BL_DF15F7986, Traes_4BL_DFD8B778D, Traes_4BL_E04C8BB89, Traes_4BL_E10E27E27, Traes_4BL_E186EF346, Traes_4BL_E1BAC1B71, Traes_4BL_E1DF1CCC3, Traes_4BL_E3D645379, Traes_4BL_E3EC59A72, Traes_4BL_E3F18AE5F, Traes_4BL_E4468CF80, Traes_4BL_E4F29BBBC, Traes_4BL_E567A3F8A, Traes_4BL_E73D35257, Traes_4BL_E74923982, Traes_4BL_E7A3776D6, Traes_4BL_E7AEF1DDB,
Traes_4BL_E7D3CCD49, Traes_4BL_E866AB876, Traes_4BL_E9D7F2B00, Traes_4BL_EB421721D, Traes_4BL_ECF34452D, Traes_4BL_ED7853AD9, Traes_4BL_EE748D578, Traes_4BL_EECF8705C, Traes_4BL_F15D3655D, Traes_4BL_F1801E768, Traes_4BL_F2DFDCC69, Traes_4BL_F37C90CB8, Traes_4BL_F38A8C245, Traes_4BL_F428A5CDC, Traes_4BL_F42F809FF, Traes_4BL_F4C2C6B29, Traes_4BL_F68753702, Traes_4BL_F6A0E1CCB, Traes_4BL_F7A02A7FD, Traes_4BL_F7ADB6D0E, Traes_4BL_F7B9CBA99, Traes_4BL_F7CF2B1D4, Traes_4BL_F8586F807, Traes_4BL_F8586F8071, Traes_4BL_F85F75B68,
Traes_4BL_F8C1990BA, Traes_4BL_FA16F714D1, Traes_4BL_FA316B2E4, Traes_4BL_FB935AD6C, Traes_4BL_FBA9B0C69, Traes_4BL_FBCD190E5, Traes_4BL_FC7F23108, Traes_4BL_FDBA21967, Traes_4BL_FED203EE7, Traes_4BL_FF3803591, Traes_4BL_FF651AB7D, Traes_4BL_FFCC0CF00, Traes_4BS_0063457D6, Traes_4BS_00FD10033, Traes_4BS_013AC580B, Traes_4BS_0262E62A7, Traes_4BS_02C28E638, Traes_4BS_0307B74B2, Traes_4BS_04CFBA13E, Traes_4BS_05FDB34F4, Traes_4BS_06DC8C269, Traes_4BS_072D800EB, Traes_4BS_0804C6782, Traes_4BS_081F0E7CA, Traes_4BS_08772086A,
Traes_4BS_08D68724D, Traes_4BS_095DC0EB9, Traes_4BS_097C26EB0, Traes_4BS_0B76BC2BB, Traes_4BS_0C6E2EE72, Traes_4BS_0CBFE3380, Traes_4BS_0D2EA290D, Traes_4BS_0E164F5D8, Traes_4BS_0EFD1120D, Traes_4BS_0EFF3C2EA, Traes_4BS_11DDF29B31, Traes_4BS_1207AFDD0, Traes_4BS_12DCC4C9C, Traes_4BS_1353DC700, Traes_4BS_13566D854, Traes_4BS_13963DD3D, Traes_4BS_15214E5A9, Traes_4BS_15D725904, Traes_4BS_16D02FC1F, Traes_4BS_1706C4B88, Traes_4BS_170D314D9, Traes_4BS_17861F122, Traes_4BS_17B59D7B7, Traes_4BS_180379032, Traes_4BS_180FFCDDF,
Traes_4BS_1AFBFA03C, Traes_4BS_1BAD49C4E, Traes_4BS_1CDD34919, Traes_4BS_1D658E96D, Traes_4BS_1D85ABB56, Traes_4BS_1DCF82CB7, Traes_4BS_1F1DD916C, Traes_4BS_204FA4763, Traes_4BS_207791115, Traes_4BS_2099D1B93, Traes_4BS_20BE06923, Traes_4BS_2159A428F, Traes_4BS_2164C4D4C, Traes_4BS_23E4739D7, Traes_4BS_2410AF6D9, Traes_4BS_246DF1F56, Traes_4BS_2492CBE70, Traes_4BS_253B1C28D, Traes_4BS_2564C6F4D, Traes_4BS_25A1B3A9A, Traes_4BS_260FE6F1B, Traes_4BS_26E36A86A, Traes_4BS_27217AD61, Traes_4BS_275E2CC0C, Traes_4BS_28399C6C5,
Traes_4BS_2878C3ED9, Traes_4BS_288EDB690, Traes_4BS_2966F5332, Traes_4BS_2BDEF5A53, Traes_4BS_2DED67429, Traes_4BS_2E70D3C9E, Traes_4BS_2EA81743E1, Traes_4BS_2EC09EC61, Traes_4BS_2EE4988CD, Traes_4BS_2EF28EDA6, Traes_4BS_2F7CA2DBD, Traes_4BS_2F9F9656E, Traes_4BS_304E73D69, Traes_4BS_32FB321AE, Traes_4BS_339EA5B27, Traes_4BS_3409CDE1E, Traes_4BS_342A62CE6, Traes_4BS_35172DDC1, Traes_4BS_357C0D12B, Traes_4BS_35F8C45F6, Traes_4BS_363B081EB, Traes_4BS_375EF1D15, Traes_4BS_378D50E48, Traes_4BS_39BDB67AA, Traes_4BS_39C7CFCD2,
Traes_4BS_3A6977062, Traes_4BS_3ADAEFD0D, Traes_4BS_3C8D8EC4C, Traes_4BS_3CADA573D, Traes_4BS_3CE483461, Traes_4BS_3DB087DC8, Traes_4BS_3F9E5A44F, Traes_4BS_40C405125, Traes_4BS_40CA4BEE7, Traes_4BS_4248F8A2B, Traes_4BS_43A032806, Traes_4BS_43B82FD6D, Traes_4BS_43BFC7653, Traes_4BS_4429F2B96, Traes_4BS_44D6A84D9, Traes_4BS_45ADDA86C, Traes_4BS_46930D906, Traes_4BS_470D88AD3, Traes_4BS_47D724CC1, Traes_4BS_481E26C44, Traes_4BS_48D46342F, Traes_4BS_48D6F717D, Traes_4BS_4904B7D41, Traes_4BS_49F12ED80, Traes_4BS_4AB1E803F,
Traes_4BS_4AD56C4F8, Traes_4BS_4D478F6B3, Traes_4BS_4DB5737A6, Traes_4BS_4E68C8E47, Traes_4BS_4FA650E55, Traes_4BS_502916E76, Traes_4BS_5029E8DEF, Traes_4BS_507205CE2, Traes_4BS_52C600E49, Traes_4BS_56252C30D, Traes_4BS_568C0A9C9, Traes_4BS_575CA08AA, Traes_4BS_57C731C4D, Traes_4BS_586BB4FEC, Traes_4BS_58D2AD554, Traes_4BS_590ABA25F, Traes_4BS_59715D886, Traes_4BS_59D17E23D, Traes_4BS_59F3F68D1, Traes_4BS_5C2F45F5B, Traes_4BS_5C8EBCEB8, Traes_4BS_5D003F350, Traes_4BS_5D1C9883D, Traes_4BS_5D41A789A, Traes_4BS_5E18AC12B,
Traes_4BS_5EADF9A57, Traes_4BS_5EC01BC81, Traes_4BS_5FEDA4D70, Traes_4BS_6067314D4, Traes_4BS_60B7074F6, Traes_4BS_61A38B6BA, Traes_4BS_626302BD2, Traes_4BS_626E24EB7, Traes_4BS_62FE27332, Traes_4BS_633B95A5C, Traes_4BS_6592C8BFB, Traes_4BS_65C232BF0, Traes_4BS_66EEBF8E9, Traes_4BS_674C570B5, Traes_4BS_68EB4B5DA, Traes_4BS_691474F5B, Traes_4BS_6AFF9C78A, Traes_4BS_6BADFE896, Traes_4BS_6BF5E0155, Traes_4BS_6C8C96440, Traes_4BS_6D714F995, Traes_4BS_6D9FC4E57, Traes_4BS_6E1F2D12C, Traes_4BS_6F265221C, Traes_4BS_7055CB8FA,
Traes_4BS_70EF0373B, Traes_4BS_71F1DD8F1, Traes_4BS_72649D6C3, Traes_4BS_735FABFEE, Traes_4BS_73877C61B, Traes_4BS_75D8206D0, Traes_4BS_76F773B8A, Traes_4BS_77F7DD5D3, Traes_4BS_7840CD323, Traes_4BS_79679D156, Traes_4BS_7A57F7E62, Traes_4BS_7A7699CF1, Traes_4BS_7ADAB9E95, Traes_4BS_7B0B44BCE, Traes_4BS_7B61E08FC, Traes_4BS_7C5DDB3F8, Traes_4BS_7D6136FEC, Traes_4BS_7DA498F76, Traes_4BS_7F31CC8A1, Traes_4BS_7F9ED09A6, Traes_4BS_7FBA51DE5, Traes_4BS_80D83061B, Traes_4BS_829218458, Traes_4BS_82EF8E85E, Traes_4BS_848DC99B5,
Traes_4BS_84F2FB1CF, Traes_4BS_85441D6F7, Traes_4BS_85885348A, Traes_4BS_86B854BD3, Traes_4BS_86CF1C4C6, Traes_4BS_87F27944E, Traes_4BS_8A3624C6A, Traes_4BS_8A3624C6A1, Traes_4BS_8A5DAED26, Traes_4BS_8B1CC4B8C, Traes_4BS_8B93BC3E5, Traes_4BS_8BA443474, Traes_4BS_8C20E76AA, Traes_4BS_8C4CE6CA0, Traes_4BS_8C6ADCEDA, Traes_4BS_8D508569E, Traes_4BS_8EA8E7D5D, Traes_4BS_90A45EF03, Traes_4BS_90E7AB48B, Traes_4BS_915D484FE, Traes_4BS_929E7B27B, Traes_4BS_93E76D6AE, Traes_4BS_94CA610E9, Traes_4BS_96225F360, Traes_4BS_9630E26BA,
Traes_4BS_96BD83721, Traes_4BS_973D1B453, Traes_4BS_9765C2234, Traes_4BS_97B8F7D82, Traes_4BS_97EC91FA1, Traes_4BS_98BEA1986, Traes_4BS_9928BD91A, Traes_4BS_9940A14C1, Traes_4BS_9953453B0, Traes_4BS_999B7C3C3, Traes_4BS_99FE51365, Traes_4BS_9A1950277, Traes_4BS_9B0243EEA, Traes_4BS_9D357D2E0, Traes_4BS_9E371CAC8, Traes_4BS_9E371CAC81, Traes_4BS_9EB135CC8, Traes_4BS_9EF72B0BA, Traes_4BS_9F03438D0, Traes_4BS_9F3A928B7, Traes_4BS_9F5613FBB, Traes_4BS_A1EB3B55C, Traes_4BS_A27ECCD44, Traes_4BS_A2C177155, Traes_4BS_A2EE12A55,
Traes_4BS_A36683431, Traes_4BS_A3CD816EA, Traes_4BS_A401D7087, Traes_4BS_A435E6D76, Traes_4BS_A44878884, Traes_4BS_A4C015264, Traes_4BS_A52A7AF9B, Traes_4BS_A53F8B91F, Traes_4BS_A570DA5F2, Traes_4BS_A63200F27, Traes_4BS_A64DC0FAD, Traes_4BS_A6580A2A2, Traes_4BS_A666283DF, Traes_4BS_A971C000D, Traes_4BS_A9B8A9A31, Traes_4BS_AAB62F089, Traes_4BS_ACD70539F, Traes_4BS_ACFFEDC35, Traes_4BS_AD4D5EABC, Traes_4BS_AD68F1484, Traes_4BS_AD7762B39, Traes_4BS_ADB6672F0, Traes_4BS_AE037BE90, Traes_4BS_AE8BCD580, Traes_4BS_AEEA8250C,
Traes_4BS_AEFD589AD, Traes_4BS_AF7E1097C, Traes_4BS_B10C50512, Traes_4BS_B1EA37669, Traes_4BS_B2497F675, Traes_4BS_B30C03EC6, Traes_4BS_B36D53E8B, Traes_4BS_B386725C0, Traes_4BS_B38C92CDF, Traes_4BS_B3CC8E408, Traes_4BS_B4E081148, Traes_4BS_B5519C4BF, Traes_4BS_B58193247, Traes_4BS_B7995D60A, Traes_4BS_B7B7EFF37, Traes_4BS_B7F411B07, Traes_4BS_B80C7A1FE, Traes_4BS_B83384C27, Traes_4BS_B835EB7F8, Traes_4BS_B913FA70A, Traes_4BS_B9D1E9C99, Traes_4BS_BA907F515, Traes_4BS_BB26E5EE1, Traes_4BS_BB8191175, Traes_4BS_BD48D0ADD,
Traes_4BS_BD7AF055E, Traes_4BS_BE77F8640, Traes_4BS_BF4E1D29E, Traes_4BS_C06E93A05, Traes_4BS_C13087C5D, Traes_4BS_C2D738209, Traes_4BS_C38774880, Traes_4BS_C50CA2B4C, Traes_4BS_C5164662F, Traes_4BS_C5754B642, Traes_4BS_C5E955BD1, Traes_4BS_C66F3A22A, Traes_4BS_C6D5E25DA, Traes_4BS_C939DECE4, Traes_4BS_C94A8CDA2, Traes_4BS_C94D97F08, Traes_4BS_C991EEFCA, Traes_4BS_C9DB42895, Traes_4BS_CA0F01ABD, Traes_4BS_CA13A99F9, Traes_4BS_CA5BAEA4C, Traes_4BS_CAEB4EC73, Traes_4BS_CBBA8D8D1, Traes_4BS_CC0390AD6, Traes_4BS_CCA83F92D,
Traes_4BS_CCC3DD357, Traes_4BS_CCF617AB0, Traes_4BS_CDB1B1097, Traes_4BS_CF5BA0988, Traes_4BS_CFA4CBA43, Traes_4BS_CFBE34E84, Traes_4BS_D04090806, Traes_4BS_D0A3A08A01, Traes_4BS_D1279A1BC, Traes_4BS_D1BBD04EA, Traes_4BS_D2841A74E, Traes_4BS_D2F0025CE, Traes_4BS_D33A94422, Traes_4BS_D3F4E15A0, Traes_4BS_D5C6F016C, Traes_4BS_D5FACEFF91, Traes_4BS_D7FFE9283, Traes_4BS_D83C91064, Traes_4BS_D84A33C1A, Traes_4BS_D8BE6CE75, Traes_4BS_D8C7BD94E, Traes_4BS_DA552798D, Traes_4BS_DB311A01B1, Traes_4BS_DBB8EB93F, Traes_4BS_DBD0417B2,
Traes_4BS_DCA6E2BE0, Traes_4BS_DE930BF2E, Traes_4BS_DF0E51C30, Traes_4BS_DF475741D, Traes_4BS_E0095277E, Traes_4BS_E01447688, Traes_4BS_E01B5DAC9, Traes_4BS_E03C44596, Traes_4BS_E134497CD, Traes_4BS_E175EFCE9, Traes_4BS_E17A35753, Traes_4BS_E2C224610, Traes_4BS_E367B8791, Traes_4BS_E3EC59A72, Traes_4BS_E40B9CFCA, Traes_4BS_E4A6170E2, Traes_4BS_E4C21B153, Traes_4BS_E636A3A3E, Traes_4BS_E69434D60, Traes_4BS_E6E48BD2A, Traes_4BS_E72254AFA, Traes_4BS_E79CB87B7, Traes_4BS_E81DFDC5A, Traes_4BS_E85B59834, Traes_4BS_E85C954E5,
Traes_4BS_E87EF45DC, Traes_4BS_EA350C5BC, Traes_4BS_EB86765F7, Traes_4BS_EBA462C3F, Traes_4BS_EC229E33E, Traes_4BS_ED0E0E8CC, Traes_4BS_EE927A47A, Traes_4BS_EEF0FE73E, Traes_4BS_EF4F939D1, Traes_4BS_F16D85EE3, Traes_4BS_F1E3E59FF, Traes_4BS_F2522401C, Traes_4BS_F33D018DA, Traes_4BS_F353167BD, Traes_4BS_F38624284, Traes_4BS_F3C84BC95, Traes_4BS_F49948B7B, Traes_4BS_F5042D336, Traes_4BS_F574D01D6, Traes_4BS_F5C8786C6, Traes_4BS_F6EE1E42D, Traes_4BS_F8C30B1DD, Traes_4BS_F8FD35831, Traes_4BS_FBA290D61, Traes_4BS_FD559B27E,
Traes_4BS_FD8CE338C, Traes_4BS_FD9468964, Traes_4BS_FE92BEC05, Traes_4BS_FF3F5B3C51, Traes_4BS_FF89F2A3B, Traes_4BS_FFA687FA8, Traes_4BS_FFA9D6D63, Traes_4DL_0075CCAD9, Traes_4DL_00E3A86ED, Traes_4DL_018609759, Traes_4DL_01D4F574A, Traes_4DL_024236521, Traes_4DL_036EB9067, Traes_4DL_037B0E131, Traes_4DL_041C07862, Traes_4DL_056EBD3F1, Traes_4DL_058C3C05C, Traes_4DL_072A60BDA, Traes_4DL_075CEB82F, Traes_4DL_07C7ADEDF, Traes_4DL_0809F81DA, Traes_4DL_08F8005AF, Traes_4DL_0913AEE2D, Traes_4DL_0972BBDC3, Traes_4DL_09DB34F36,
Traes_4DL_09F7B3F5C, Traes_4DL_0A4481BE1, Traes_4DL_0BF454A73, Traes_4DL_0C31AFCF9, Traes_4DL_0C471BEB4, Traes_4DL_0C618733C, Traes_4DL_0C9B29739, Traes_4DL_0CB42BFD6, Traes_4DL_0EAC388F6, Traes_4DL_0ED84805B, Traes_4DL_0F4EE0AF7, Traes_4DL_0F8654495, Traes_4DL_1005826D8, Traes_4DL_1049A91B7, Traes_4DL_1182FEFC9, Traes_4DL_11DB5BE38, Traes_4DL_122193BA9, Traes_4DL_1234201D1, Traes_4DL_12D926DB7, Traes_4DL_13D0713D4, Traes_4DL_153017FFA, Traes_4DL_1567DB528, Traes_4DL_15C81179A, Traes_4DL_15F16EE22, Traes_4DL_16530EFC7,
Traes_4DL_16B57D9D8, Traes_4DL_170090746, Traes_4DL_17216F4AD, Traes_4DL_1797B7457, Traes_4DL_19127BBC1, Traes_4DL_19236866D, Traes_4DL_19DC0CA31, Traes_4DL_1AAF724AA1, Traes_4DL_1B0F4214D, Traes_4DL_1C2E57BF0, Traes_4DL_1C83E15D3, Traes_4DL_1CD52C64C, Traes_4DL_21604FA6D, Traes_4DL_21955FB47, Traes_4DL_219967A99, Traes_4DL_21C202E37, Traes_4DL_2362A8394, Traes_4DL_23BF1E242, Traes_4DL_24A409A80, Traes_4DL_26A9BEEC7, Traes_4DL_26B08E44C, Traes_4DL_26ECC8DDC, Traes_4DL_271A38740, Traes_4DL_291AD27BE, Traes_4DL_2943A7C11,
Traes_4DL_29E6D0103, Traes_4DL_2A0DE3B5F, Traes_4DL_2B0D45F5D, Traes_4DL_2B5834714, Traes_4DL_2C517E8D4, Traes_4DL_2CFCB596D, Traes_4DL_2E5BA0ACE, Traes_4DL_2E9CE89D9, Traes_4DL_2F1AFFB8A, Traes_4DL_2F2DA9F42, Traes_4DL_2FB4B910F, Traes_4DL_300A4A216, Traes_4DL_3018FA4AD, Traes_4DL_319790D4E, Traes_4DL_31D6228F5, Traes_4DL_31E4AEEBE, Traes_4DL_323CD2A45, Traes_4DL_3249E6EC1, Traes_4DL_3250257C3, Traes_4DL_32718AB6C, Traes_4DL_32718AB6C1, Traes_4DL_32D57D606, Traes_4DL_32E63D925, Traes_4DL_352FD5392, Traes_4DL_358391ABE,
Traes_4DL_3584DA4C7, Traes_4DL_35A4A8D9A, Traes_4DL_35A849A61, Traes_4DL_35A849A611, Traes_4DL_361284F79, Traes_4DL_36DE60066, Traes_4DL_394645234, Traes_4DL_3948406B0, Traes_4DL_3A1851036, Traes_4DL_3A69E8BBA, Traes_4DL_3A7318C81, Traes_4DL_3AA003C9F, Traes_4DL_3C29B5BE0, Traes_4DL_3E14ABEFD, Traes_4DL_3FBD1B99B, Traes_4DL_402A13792, Traes_4DL_407A6806E, Traes_4DL_40CD55641, Traes_4DL_40ED99847, Traes_4DL_4106A8E24, Traes_4DL_41487751E, Traes_4DL_4288A38AF, Traes_4DL_447CDBB85, Traes_4DL_44B7C50AA, Traes_4DL_453E3B607,
Traes_4DL_4589C3D64, Traes_4DL_45A815CAD, Traes_4DL_45AACCF5C, Traes_4DL_46476B3BB, Traes_4DL_48A1D4A7B, Traes_4DL_49D7C179B, Traes_4DL_4BD2F30D7, Traes_4DL_4C0CF2E03, Traes_4DL_4C51D2B9F, Traes_4DL_4DB4326FB, Traes_4DL_4F2B74143, Traes_4DL_507A8E1EF, Traes_4DL_50C0246A4, Traes_4DL_52B296C3B, Traes_4DL_530EA232F, Traes_4DL_538B9E120, Traes_4DL_5480AE050, Traes_4DL_558B56820, Traes_4DL_5746A22DF, Traes_4DL_5760FBC19, Traes_4DL_57CA8584E, Traes_4DL_5851FBD0C, Traes_4DL_599F12E56, Traes_4DL_59B1C9052, Traes_4DL_59DFE7A4C,
Traes_4DL_5A9B01657, Traes_4DL_5B27101C5, Traes_4DL_5B3203039, Traes_4DL_5BBB45AF3, Traes_4DL_5BC73FE76, Traes_4DL_5BF5D3B8F, Traes_4DL_5C635C96A, Traes_4DL_5CA017A98, Traes_4DL_5CD84D440, Traes_4DL_5CDD7C1D3, Traes_4DL_5DD2B4D14, Traes_4DL_5DDA2F9ED, Traes_4DL_5DE8AC918, Traes_4DL_5DFA8F49C, Traes_4DL_5E464A893, Traes_4DL_5E5456E3A, Traes_4DL_5F7339A1F, Traes_4DL_5F7C9AF64, Traes_4DL_5FD32F58E, Traes_4DL_613F637FE, Traes_4DL_61A868EDD, Traes_4DL_62077A769, Traes_4DL_623532BDA, Traes_4DL_626F1CBA2, Traes_4DL_64710FAF6,
Traes_4DL_6555ABB5E, Traes_4DL_6598DAF2E, Traes_4DL_65B3128BF, Traes_4DL_6647E014F, Traes_4DL_66622180C, Traes_4DL_6776CA7D5, Traes_4DL_694B8E338, Traes_4DL_6A0D5CFCB, Traes_4DL_6A47BD98B, Traes_4DL_6A67C88DE, Traes_4DL_6B4AABE69, Traes_4DL_6B5E74540, Traes_4DL_6C15CB2C5, Traes_4DL_6C557AB46, Traes_4DL_6C8C31181, Traes_4DL_6CBA19E86, Traes_4DL_6D471B221, Traes_4DL_6DA1124C5, Traes_4DL_6FC5CC3AB, Traes_4DL_711FD92F8, Traes_4DL_712DDEBB8, Traes_4DL_723ECBE5C, Traes_4DL_72566DB8B, Traes_4DL_73C52994F, Traes_4DL_74A03B3BE,
Traes_4DL_75D8BD9F0, Traes_4DL_7631507C0, Traes_4DL_769E43BEC, Traes_4DL_76D2C74E7, Traes_4DL_77FE002F2, Traes_4DL_78106604F, Traes_4DL_78CCFC45F, Traes_4DL_79894F67E, Traes_4DL_79F023AA6, Traes_4DL_79F220C7A, Traes_4DL_7A1A968EF, Traes_4DL_7A27613A1, Traes_4DL_7A52806A9, Traes_4DL_7A6B3C5B4, Traes_4DL_7AAB94AC2, Traes_4DL_7ADA5B930, Traes_4DL_7B3C253CC, Traes_4DL_7BD3165FB, Traes_4DL_7C06D6CD6, Traes_4DL_7C1FE7A7D, Traes_4DL_7C74E07E7, Traes_4DL_7C8234BD1, Traes_4DL_7CB8EC5A8, Traes_4DL_7CD41060B, Traes_4DL_7D1DE067B,
Traes_4DL_7D584A059, Traes_4DL_7DBA4F85E, Traes_4DL_7E2F5F016, Traes_4DL_7F3B9550D, Traes_4DL_7F8FA50E8, Traes_4DL_80D16F241, Traes_4DL_81FDCC790, Traes_4DL_82275C845, Traes_4DL_82761E00C, Traes_4DL_82BC827A6, Traes_4DL_8383BA90D, Traes_4DL_83C41A77C1, Traes_4DL_85B4E4AB8, Traes_4DL_868D2D304, Traes_4DL_874B7B04D, Traes_4DL_875174B05, Traes_4DL_879B096BF, Traes_4DL_879C8557D, Traes_4DL_87A59704D, Traes_4DL_8883F7012, Traes_4DL_892BCAEE9, Traes_4DL_89E7DEB82, Traes_4DL_8A60098A9, Traes_4DL_8A6725E7B, Traes_4DL_8ACB43847,
Traes_4DL_8AF70D07B, Traes_4DL_8B3A637CF, Traes_4DL_8C38C21C3, Traes_4DL_8C572B927, Traes_4DL_8C6108857, Traes_4DL_8CBA4B30A, Traes_4DL_8CE055F15, Traes_4DL_8D3CD8AAA, Traes_4DL_8DB985308, Traes_4DL_8E805248E, Traes_4DL_8ECD66E7C, Traes_4DL_8ED725A6C, Traes_4DL_8F8167BDE, Traes_4DL_909858768, Traes_4DL_90DB24B4F, Traes_4DL_92929B323, Traes_4DL_92CA77886, Traes_4DL_92D72827C, Traes_4DL_92ECF403B, Traes_4DL_93102E03D, Traes_4DL_945F075C9, Traes_4DL_95271457F, Traes_4DL_95572EBBA, Traes_4DL_969449A6D, Traes_4DL_96C2C7CB4,
Traes_4DL_96D532239, Traes_4DL_96F8D5869, Traes_4DL_978C600B5, Traes_4DL_97A158630, Traes_4DL_97B43220C, Traes_4DL_98291F88B, Traes_4DL_991239177, Traes_4DL_996028E97, Traes_4DL_99D225CFC, Traes_4DL_9A22B9B6D, Traes_4DL_9A258CF36, Traes_4DL_9A4FBF325, Traes_4DL_9AA965B92, Traes_4DL_9BD4A9542, Traes_4DL_9C9094BE1, Traes_4DL_9DB94AB1E, Traes_4DL_9FF4516FA, Traes_4DL_A0F77BF5A, Traes_4DL_A1226A1A3, Traes_4DL_A2012EA68, Traes_4DL_A266BC7CA, Traes_4DL_A30C504CF, Traes_4DL_A4C8C48DF, Traes_4DL_A4CDC339B, Traes_4DL_A52217698,
Traes_4DL_A54720D73, Traes_4DL_A58FF29C5, Traes_4DL_A627F78F3, Traes_4DL_A74B9AF77, Traes_4DL_A7C1B0A43, Traes_4DL_A7C20D418, Traes_4DL_A8370C2F2, Traes_4DL_A8466BAA8, Traes_4DL_A84FCBEF8, Traes_4DL_A87BBFD01, Traes_4DL_A90F6D14B, Traes_4DL_A95E508A7, Traes_4DL_A9DA4DCF1, Traes_4DL_AB1FA3DCF, Traes_4DL_AC4C6DC4F, Traes_4DL_ACEA8882D, Traes_4DL_AD8A8417E, Traes_4DL_AE09D3F97, Traes_4DL_AE5093871, Traes_4DL_AE66C66AD, Traes_4DL_AEF53C5C0, Traes_4DL_AFCE2579B, Traes_4DL_B0619B36C, Traes_4DL_B0E273752, Traes_4DL_B10644C53,
Traes_4DL_B15D50B8E, Traes_4DL_B17A2FE32, Traes_4DL_B29067862, Traes_4DL_B2A4047E7, Traes_4DL_B2B89921C, Traes_4DL_B3EEDBC69, Traes_4DL_B41850933, Traes_4DL_B43F12212, Traes_4DL_B44A73782, Traes_4DL_B479BC4F8, Traes_4DL_B4D811F39, Traes_4DL_B505BF73B, Traes_4DL_B570167F5, Traes_4DL_B5772B092, Traes_4DL_B5AD96B55, Traes_4DL_B61644BA1, Traes_4DL_B62D219D8, Traes_4DL_B6D9DFB9F, Traes_4DL_B76536DB7, Traes_4DL_B819BDB3C, Traes_4DL_B8215DE3A, Traes_4DL_B8A546A0D, Traes_4DL_B9BE2E0D3, Traes_4DL_BAE07F1A8, Traes_4DL_BB649EDF9,
Traes_4DL_BBA5E7BFC, Traes_4DL_BC04763DE, Traes_4DL_BC7EB3851, Traes_4DL_BCA20D7B4, Traes_4DL_BDA6A7C47, Traes_4DL_BE329ABD3, Traes_4DL_BE43AE17A, Traes_4DL_BE50C5130, Traes_4DL_BFCA8DDB5, Traes_4DL_C0514DDDF, Traes_4DL_C106485FC, Traes_4DL_C10F03458, Traes_4DL_C12D27BA2, Traes_4DL_C1967644E, Traes_4DL_C241BE8FE, Traes_4DL_C2FE9C3EB, Traes_4DL_C391B3DBF, Traes_4DL_C424EC0B1, Traes_4DL_C4F5023ED, Traes_4DL_C535DC340, Traes_4DL_C5FD22CD6, Traes_4DL_C647BF85D, Traes_4DL_C654B3B36, Traes_4DL_C6EC16328, Traes_4DL_C790B71C7,
Traes_4DL_C7CC2BB09, Traes_4DL_C84A62566, Traes_4DL_C84A625661, Traes_4DL_C8F981B31, Traes_4DL_C9969C8D4, Traes_4DL_CA4D796B0, Traes_4DL_CB289BCE6, Traes_4DL_CB51A60CF, Traes_4DL_CB92B5ABB, Traes_4DL_CBBA40A58, Traes_4DL_CC2F5925C, Traes_4DL_CC4C3EE80, Traes_4DL_CC65B5F2C, Traes_4DL_CD9F2C6A5, Traes_4DL_CDDD5E13E, Traes_4DL_CE24009DC, Traes_4DL_CE5AAA3C0, Traes_4DL_CE62F16B1, Traes_4DL_CE632E81D, Traes_4DL_CE933F9A6, Traes_4DL_CECD2DD03, Traes_4DL_CF33CEEDC, Traes_4DL_CFA19981D, Traes_4DL_D05A7012F, Traes_4DL_D0DF394C7,
Traes_4DL_D0E3F7A84, Traes_4DL_D0F3E9568, Traes_4DL_D12504B88, Traes_4DL_D18E9C9F7, Traes_4DL_D1E9B5EA4, Traes_4DL_D2423513A, Traes_4DL_D25ABA8DF, Traes_4DL_D36B02273, Traes_4DL_D3BD8A6BC, Traes_4DL_D5982E5C6, Traes_4DL_D5F73F691, Traes_4DL_D6FFE4E2E, Traes_4DL_D7BB1FA0D, Traes_4DL_D7E96ABA9, Traes_4DL_D95D2246C, Traes_4DL_DA899F344, Traes_4DL_DB1E1ED55, Traes_4DL_DB557BEB0, Traes_4DL_DB910AB91, Traes_4DL_DBA01668C, Traes_4DL_DBB6E101B, Traes_4DL_DBCE1D017, Traes_4DL_DD0565453, Traes_4DL_DD419B2D0, Traes_4DL_DE2B92459,
Traes_4DL_DE623DEE4, Traes_4DL_DF4C76175, Traes_4DL_DFBBE8ADA, Traes_4DL_E084B520F, Traes_4DL_E137FFCE8, Traes_4DL_E18E8AE8F, Traes_4DL_E1C031D67, Traes_4DL_E1D37D6A7, Traes_4DL_E1D3D3195, Traes_4DL_E290C1510, Traes_4DL_E36DAA2A0, Traes_4DL_E38E013CD, Traes_4DL_E3AE59EA9, Traes_4DL_E496F12BB, Traes_4DL_E4CF2BFBC, Traes_4DL_E4FBAE522, Traes_4DL_E57EEDA3C, Traes_4DL_E64030CDF, Traes_4DL_E6C3B58E4, Traes_4DL_E71DD4C71, Traes_4DL_E8931FEBE, Traes_4DL_E98212880, Traes_4DL_E9D5595CC, Traes_4DL_EB6D912CB, Traes_4DL_EBBEB6B12
